A KEGG organism pathway
Organism: Pseudoxanthomonas sp. SE1 (Prokaryotes > Bacteria > other Gammaproteobacteria > Pseudoxanthomonas)
The steps and any description are KEGG's general ones. This genome's genes are matched to them by orthology.
Only part of this genome's gene assignments is listed here.

Reactions:
* 2-Hydroxy-2,4-pentadienoate => 4-Hydroxy-2-oxopentanoate. 2-Hydroxy-2,4-pentadienoate + H2O <=> 4-Hydroxy-2-oxopentanoate (R02601, EC 4.2.1.80). Catalysed by 2-keto-4-pentenoate hydratase: OY559_02830.
* 2-Hydroxy-5-methyl-cis,cis-muconic semialdehyde => 2-Hydroxy-5-methyl-cis,cis-muconate. 2-Hydroxy-5-methyl-cis,cis-muconic semialdehyde + NAD+ + H2O <=> 2-Hydroxy-5-methyl-cis,cis-muconate + NADH + H+ (R05353, EC 1.2.1.85). Catalysed by aminomuconate-semialdehyde/2-hydroxymuconate-6-semialdehyde dehydrogenase: OY559_09145.

Name of this pathway: Xylene degradation - Pseudoxanthomonas sp. SE1
KEGG pathway psse00622
Class: Metabolism > Xenobiotics biodegradation and metabolism
